One subsystem of EMBL GEMs Krasilnikoviella flava DSM 21481, a genome-scale metabolic model of Krasilnikoviella flava DSM 21481: 6 reactions and 4 genes.
The model file names no subsystems; reactions are grouped by the subsystem or pathway that their identifiers have in BiGG, VMH, KEGG or MetaCyc, so a group may be only a fragment of its pathway.

1. Alpha-glucuronidase, de-branching xylan
   H2O + Xylan (4 backbone units, 1 glcur side chain) <=> D-Glucuronate + Xylotetraose  (cytosol)
   Genes: WP_079575558.1

2. Exo-xylosidase
   3 H2O + Xylotetraose <=> 4 D-Xylose  (cytosol)
   Genes: WP_079571853.1 or WP_079576212.1

3. Exo-xylosidase
   2 H2O + Xylotriose <=> 3 D-Xylose  (cytosol)
   Genes: WP_079571853.1 or WP_079576212.1

4. Exo-xylosidase
   H2O + Xylobiose <=> 2 D-Xylose  (cytosol)
   Genes: WP_079571853.1 or WP_079576212.1

5. Xylanase (endo-acting) (extracellular)
   H2O + Xylan (12 backbone units, 3 glcur side chain) => Xylan (4 backbone units, 1 glcur side chain) + Xylan (8 backbone units, 2 glcur side chain)  (extracellular space)
   Genes: WP_079571990.1

6. Xylanase (endo-acting) (extracellular)
   H2O + Xylan (8 backbone units, 2 glcur side chain) => 2 Xylan (4 backbone units, 1 glcur side chain)  (extracellular space)
   Genes: WP_079571990.1

Subsystem: Xylan Metabolism